Nucleotide metabolism > purines > catabolism > NSH1-NSH2 nucleoside hydrolase heterodimer > component NSH1
Physcomitrium patens, MapMan bin assignment (PLAZA 5.0)

Identifier: 6.1.5.3.1
Parent bin: Nucleotide metabolism > purines > catabolism > NSH1-NSH2 nucleoside hydrolase heterodimer

Genes assigned to this bin (1):
- LOC112280662 (putative uridine nucleosidase 1)
